Clusters of the STRING functional association network
Organism: Actinobacillus equuli

Mixed, incl. DNA primase activity: ACEE_02560 (Hypothetical protein); ACEE_02565 (Hypothetical protein); ACEE_02570 (Hypothetical protein); ACEE_02575 (Hypothetical protein); ACEE_02580 (Propanediol utilization protein)
Mixed, incl. Unfolded protein binding, and Proteolysis involved in protein catabolic process: hslO (Hsp33-like chaperonin); hslR (Ribosome-associated heat shock protein Hsp15); clpP_2 (Clp protease); clpX (Clp protease ClpX); ACEE_00295 (Tetraacyldisaccharide 4'-kinase); htpG_1 (Heat shock protein 90); hscA (Chaperone protein HscA); grpE_2 (Molecular chaperone GrpE); lon_3 (DNA-binding protein); groEL (Molecular chaperone GroEL); groES (Molecular chaperone GroES); clpB_2 (Protein disaggregation chaperone); ACEE_07050 (Hypothetical protein); dnaJ_1 (Molecular chaperone DnaJ); dnaK (Molecular chaperone DnaK); hslU (ATP-dependent protease ATP-binding subunit HslU); hslV (ATP-dependent protease subunit HslV)
Mixed, incl. Molecular transducer activity, and Toxin activity: ACEE_03785 (Hypothetical protein); ACEE_03790 (Hypothetical protein); ACEE_03795 (Hypothetical protein); ACEE_03800 (Hypothetical protein); ACEE_03810 (Hypothetical protein); ACEE_03815 (Hypothetical protein); ACEE_03820 (Hypothetical protein)
Mixed, incl. Protein folding chaperone, and Proteolysis involved in protein catabolic process: htpG_1 (Heat shock protein 90); hscA (Chaperone protein HscA); grpE_2 (Molecular chaperone GrpE); lon_3 (DNA-binding protein); groEL (Molecular chaperone GroEL); groES (Molecular chaperone GroES); clpB_2 (Protein disaggregation chaperone); ACEE_07050 (Hypothetical protein); dnaJ_1 (Molecular chaperone DnaJ); dnaK (Molecular chaperone DnaK); hslU (ATP-dependent protease ATP-binding subunit HslU); hslV (ATP-dependent protease subunit HslV)
Mixed, incl. Toxin activity, and Molecular transducer activity: ACEE_03840 (Hypothetical protein); ACEE_03845 (Hypothetical protein); ACEE_03850 (Hypothetical protein); ACEE_03855 (Hypothetical protein); ACEE_03860 (Hypothetical protein)
Protein folding chaperone, and ATPase regulator activity: grpE_2 (Molecular chaperone GrpE); groEL (Molecular chaperone GroEL); groES (Molecular chaperone GroES); dnaJ_1 (Molecular chaperone DnaJ); dnaK (Molecular chaperone DnaK)
Mixed, incl. Antioxidant activity, and Glutathione S-transferase, N-terminal: sodC (Superoxide dismutase); copA_3 (Hypothetical protein); copA_4 (Metal ABC transporter ATPase); hmrR_1 (Transcriptional regulator); lpd_2 (Catalyzes the reduction of 2 glutathione to glutathione disulfide); dsbE_1 (Dihydroneopterin aldolase); msrAB_1 (Methionine sulfoxide reductase A); sodA_2 (Superoxide dismutase); trxA_1 (Thioredoxin); katA_3 (Catalase); msrB (Methionine sulfoxide reductase B); bcp_1 (Bacterioferritin comigratory protein); trxB_4 (Thioredoxin reductase); ACEE_07525 (Thiol-disulfide isomerase); ACEE_08180 (Gst protein); ureX_2 (Glutathione S-transferase); ftsP_2 (Cell division protein FtsQ); tpx (Peroxidase); gst_3 (Glutathione S-transferase); ACEE_11030 (Glutathione peroxidase); dsbD_4 (Thiol:disulfide interchange protein)
Antioxidant activity, and Glutathione S-transferase, N-terminal: lpd_2 (Catalyzes the reduction of 2 glutathione to glutathione disulfide); dsbE_1 (Dihydroneopterin aldolase); msrAB_1 (Methionine sulfoxide reductase A); sodA_2 (Superoxide dismutase); trxA_1 (Thioredoxin); katA_3 (Catalase); msrB (Methionine sulfoxide reductase B); bcp_1 (Bacterioferritin comigratory protein); trxB_4 (Thioredoxin reductase); ACEE_07525 (Thiol-disulfide isomerase); ACEE_08180 (Gst protein); ureX_2 (Glutathione S-transferase); tpx (Peroxidase); gst_3 (Glutathione S-transferase); ACEE_11030 (Glutathione peroxidase); dsbD_4 (Thiol:disulfide interchange protein)
Mixed, incl. Glutathione S-transferase, N-terminal, and Redoxin: lpd_2 (Catalyzes the reduction of 2 glutathione to glutathione disulfide); dsbE_1 (Dihydroneopterin aldolase); msrAB_1 (Methionine sulfoxide reductase A); msrB (Methionine sulfoxide reductase B); ACEE_07525 (Thiol-disulfide isomerase); ACEE_08180 (Gst protein); ureX_2 (Glutathione S-transferase); gst_3 (Glutathione S-transferase); ACEE_11030 (Glutathione peroxidase); dsbD_4 (Thiol:disulfide interchange protein)
Oxidoreductase activity, acting on a sulfur group of donors, disulfide as acceptor, and Redoxin: dsbE_1 (Dihydroneopterin aldolase); msrAB_1 (Methionine sulfoxide reductase A); msrB (Methionine sulfoxide reductase B); ACEE_07525 (Thiol-disulfide isomerase); dsbD_4 (Thiol:disulfide interchange protein)
Glutathione S-transferase, N-terminal, and Redoxin: lpd_2 (Catalyzes the reduction of 2 glutathione to glutathione disulfide); ACEE_08180 (Gst protein); ureX_2 (Glutathione S-transferase); gst_3 (Glutathione S-transferase); ACEE_11030 (Glutathione peroxidase)
Reactive oxygen species metabolic process, and Thioredoxin domain: sodA_2 (Superoxide dismutase); trxA_1 (Thioredoxin); katA_3 (Catalase); trxB_4 (Thioredoxin reductase); tpx (Peroxidase)
Copper ion binding, and Copper: sodC (Superoxide dismutase); copA_3 (Hypothetical protein); copA_4 (Metal ABC transporter ATPase); hmrR_1 (Transcriptional regulator); ftsP_2 (Cell division protein FtsQ)
Mixed, incl. Structural constituent of chromatin, and Cold shock protein domain: ihfB (Integration host factor subunit beta); ACEE_03425 (Cold-shock protein); csrA (Carbon storage regulator); ihfA (Integration host factor subunit alpha); cspC (Cold-shock protein); hupA (DNA-binding protein); ACEE_07760 (Hypothetical protein); hflX_1 (GTPase HflX); hfq (RNA-binding protein Hfq); miaA_2 (tRNA dimethylallyltransferase); ACEE_07785 (Hypothetical protein); ACEE_07790 (Acetone carboxylase)
Structural constituent of chromatin, and Positive regulation of translation: ihfB (Integration host factor subunit beta); csrA (Carbon storage regulator); ihfA (Integration host factor subunit alpha); cspC (Cold-shock protein); hupA (DNA-binding protein)
Mixed, incl. C-lobe and N-lobe beta barrels of Tf-binding protein B, and MazG nucleotide pyrophosphohydrolase domain: ACEE_07760 (Hypothetical protein); hflX_1 (GTPase HflX); hfq (RNA-binding protein Hfq); miaA_2 (tRNA dimethylallyltransferase); ACEE_07785 (Hypothetical protein); ACEE_07790 (Acetone carboxylase)
Mixed, incl. Rhodanese Homology Domain, and Negative regulation of translation: ACEE_00240 (Hypothetical protein); ACEE_00245 (Sulfurtransferase); ACEE_00250 (ABC transporter ATP-binding protein); ACEE_00270 (Glycosyltransferase); ACEE_09305 (Hypothetical protein)
Mixed, incl. Thiamine metabolic process, and Signal peptide processing: trpH_1 (S-adenosylmethionine tRNA ribosyltransferase); recO (DNA repair protein RecO); rnc (Double-stranded RNA-binding protein); lepB (Signal peptidase); lepA_4 (Elongation factor 4); thiE (Thiamine-phosphate pyrophosphorylase); thiD_1 (Phosphomethylpyrimidine kinase); ACEE_04475 (Thiamine biosynthesis protein); tenA (Hypothetical protein); thiH (In Escherichia coli this enzyme functions in thiamine biosynthesis alo); thiG (Thiazole synthase); thiS (Thiamine biosynthesis protein ThiS); thiF (Molybdopterin-synthase adenylyltransferase); ACEE_04505 (ABC transporter permease); potA_1 (Hypothetical protein)
Thiamine metabolic process, and ThiF/MoeB/HesA family: thiE (Thiamine-phosphate pyrophosphorylase); thiD_1 (Phosphomethylpyrimidine kinase); ACEE_04475 (Thiamine biosynthesis protein); tenA (Hypothetical protein); thiH (In Escherichia coli this enzyme functions in thiamine biosynthesis alo); thiG (Thiazole synthase); thiS (Thiamine biosynthesis protein ThiS); thiF (Molybdopterin-synthase adenylyltransferase); ACEE_04505 (ABC transporter permease); potA_1 (Hypothetical protein)
Thiamine diphosphate metabolic process: thiE (Thiamine-phosphate pyrophosphorylase); thiD_1 (Phosphomethylpyrimidine kinase); tenA (Hypothetical protein); thiH (In Escherichia coli this enzyme functions in thiamine biosynthesis alo); thiG (Thiazole synthase)
Mixed, incl. Signal peptide processing, and Tr-type G domain, conserved site: trpH_1 (S-adenosylmethionine tRNA ribosyltransferase); recO (DNA repair protein RecO); rnc (Double-stranded RNA-binding protein); lepB (Signal peptidase); lepA_4 (Elongation factor 4)
Catalytic activity, acting on DNA, and Single-stranded DNA binding: dnaA (Chromosomal replication initiation protein); dnaN_2 (DNA polymerase III subunit beta); recF (Recombination protein F); ligA (NAD-dependent DNA ligase LigA); dnaQ_2 (DNA polymerase III subunit epsilon); ruvC (Holliday junction resolvase); dinB_1 (DNA polymerase IV); priA_2 (Primosomal protein N); dnaX_1 (DNA polymerase III subunit gamma/tau); uvrC (The UvrABC repair system catalyzes the recognition and processing of D); xthA_2 (Exodeoxyribonuclease III); nfo_2 (Endonuclease IV); ACEE_02300 (Transcriptional regulator); ung_2 (uracil-DNA glycosylase); ACEE_02860 (Single-stranded DNA-binding protein); topB2 (DNA topoisomerase III); dnaB2_2 (DNA helicase); topA_1 (DNA topoisomerase I); asnC_1 (asparaginyl-tRNA synthetase); uvrB_3 (The UvrABC repair system catalyzes the recognition and processing of D); polA_6 (DNA polymerase I); uvrA_1 (Excinuclease ABC subunit A); ssb (Single-stranded DNA-binding protein); ACEE_04720 (DNA helicase); ACEE_04755 (Single-stranded DNA-binding protein); holA_1 (DNA polymerase III subunit delta); ACEE_05350 (DNA repair protein RadA); ACEE_05540 (Hypothetical protein); nth_1 (Endonuclease III); ruvB (ATP-dependent DNA helicase RuvB); ruvA (Holliday junction ATP-dependent DNA helicase RuvA); rep_2 (ATP-dependent DNA helicase Rep); dnaE (DNA polymerase III subunit alpha); lexA_1 (LexA family transcriptional regulator); recQ_2 (ATP-dependent DNA helicase RecQ); rimN_2 (tRNA threonylcarbamoyladenosine biosynthesis protein RimN); ACEE_06380 (Hypothetical protein); ACEE_06385 (Hypothetical protein); ACEE_06390 (Recombinase RecX); recA_1 (Recombinase RecA); rmuC_3 (Recombinase RmuC); ACEE_06420 (Hypothetical protein); recN_3 (Recombination and repair protein); mfd_2 (Transcription-repair coupling factor); brnQ_2 (Branched-chain amino acid ABC transporter substrate-binding protein); mutM_1 (formamidopyrimidine-DNA glycosylase); mutL_2 (DNA mismatch repair protein MutL); recG_1 (ATP-dependent DNA helicase RecG); holB_1 (DNA polymerase III subunit delta); mutS_4 (DNA mismatch repair protein MutS); holC (DNA polymerase III subunit chi); dnaG (DNA primase); ligA_1 (DNA ligase); yfgE_1 (DNA replication protein); holD (DNA polymerase III subunit psi); uvrD (DNA-dependent helicase II)
DNA replication, and SOS response: dnaA (Chromosomal replication initiation protein); dnaN_2 (DNA polymerase III subunit beta); recF (Recombination protein F); dnaQ_2 (DNA polymerase III subunit epsilon); ruvC (Holliday junction resolvase); dinB_1 (DNA polymerase IV); priA_2 (Primosomal protein N); dnaX_1 (DNA polymerase III subunit gamma/tau); uvrC (The UvrABC repair system catalyzes the recognition and processing of D); ACEE_02300 (Transcriptional regulator); ACEE_02860 (Single-stranded DNA-binding protein); topB2 (DNA topoisomerase III); dnaB2_2 (DNA helicase); topA_1 (DNA topoisomerase I); asnC_1 (asparaginyl-tRNA synthetase); uvrB_3 (The UvrABC repair system catalyzes the recognition and processing of D); polA_6 (DNA polymerase I); uvrA_1 (Excinuclease ABC subunit A); ssb (Single-stranded DNA-binding protein); ACEE_04720 (DNA helicase); ACEE_04755 (Single-stranded DNA-binding protein); holA_1 (DNA polymerase III subunit delta); ACEE_05350 (DNA repair protein RadA); ruvB (ATP-dependent DNA helicase RuvB); ruvA (Holliday junction ATP-dependent DNA helicase RuvA); rep_2 (ATP-dependent DNA helicase Rep); dnaE (DNA polymerase III subunit alpha); lexA_1 (LexA family transcriptional regulator); recQ_2 (ATP-dependent DNA helicase RecQ); rimN_2 (tRNA threonylcarbamoyladenosine biosynthesis protein RimN); ACEE_06380 (Hypothetical protein); ACEE_06385 (Hypothetical protein); ACEE_06390 (Recombinase RecX); recA_1 (Recombinase RecA); rmuC_3 (Recombinase RmuC); ACEE_06420 (Hypothetical protein); recN_3 (Recombination and repair protein); mfd_2 (Transcription-repair coupling factor); mutL_2 (DNA mismatch repair protein MutL); recG_1 (ATP-dependent DNA helicase RecG); holB_1 (DNA polymerase III subunit delta); mutS_4 (DNA mismatch repair protein MutS); holC (DNA polymerase III subunit chi); dnaG (DNA primase); yfgE_1 (DNA replication protein); holD (DNA polymerase III subunit psi); uvrD (DNA-dependent helicase II)
Homologous recombination, and Nucleotide excision repair: dnaA (Chromosomal replication initiation protein); dnaN_2 (DNA polymerase III subunit beta); recF (Recombination protein F); dnaQ_2 (DNA polymerase III subunit epsilon); ruvC (Holliday junction resolvase); priA_2 (Primosomal protein N); dnaX_1 (DNA polymerase III subunit gamma/tau); uvrC (The UvrABC repair system catalyzes the recognition and processing of D); ACEE_02860 (Single-stranded DNA-binding protein); topB2 (DNA topoisomerase III); dnaB2_2 (DNA helicase); topA_1 (DNA topoisomerase I); asnC_1 (asparaginyl-tRNA synthetase); uvrB_3 (The UvrABC repair system catalyzes the recognition and processing of D); polA_6 (DNA polymerase I); uvrA_1 (Excinuclease ABC subunit A); ssb (Single-stranded DNA-binding protein); ACEE_04720 (DNA helicase); ACEE_04755 (Single-stranded DNA-binding protein); holA_1 (DNA polymerase III subunit delta); ruvB (ATP-dependent DNA helicase RuvB); ruvA (Holliday junction ATP-dependent DNA helicase RuvA); rep_2 (ATP-dependent DNA helicase Rep); dnaE (DNA polymerase III subunit alpha); recQ_2 (ATP-dependent DNA helicase RecQ); recN_3 (Recombination and repair protein); mfd_2 (Transcription-repair coupling factor); mutL_2 (DNA mismatch repair protein MutL); recG_1 (ATP-dependent DNA helicase RecG); holB_1 (DNA polymerase III subunit delta); mutS_4 (DNA mismatch repair protein MutS); holC (DNA polymerase III subunit chi); dnaG (DNA primase); yfgE_1 (DNA replication protein); holD (DNA polymerase III subunit psi); uvrD (DNA-dependent helicase II)
Mixed, incl. DNA helicase activity, and Nucleotide excision repair: dnaA (Chromosomal replication initiation protein); recF (Recombination protein F); ruvC (Holliday junction resolvase); uvrC (The UvrABC repair system catalyzes the recognition and processing of D); topB2 (DNA topoisomerase III); dnaB2_2 (DNA helicase); topA_1 (DNA topoisomerase I); asnC_1 (asparaginyl-tRNA synthetase); uvrB_3 (The UvrABC repair system catalyzes the recognition and processing of D); polA_6 (DNA polymerase I); uvrA_1 (Excinuclease ABC subunit A); ACEE_04720 (DNA helicase); ruvB (ATP-dependent DNA helicase RuvB); ruvA (Holliday junction ATP-dependent DNA helicase RuvA); rep_2 (ATP-dependent DNA helicase Rep); recQ_2 (ATP-dependent DNA helicase RecQ); recN_3 (Recombination and repair protein); mfd_2 (Transcription-repair coupling factor); mutL_2 (DNA mismatch repair protein MutL); recG_1 (ATP-dependent DNA helicase RecG); mutS_4 (DNA mismatch repair protein MutS); dnaG (DNA primase); yfgE_1 (DNA replication protein); uvrD (DNA-dependent helicase II)
Mixed, incl. Nucleotide excision repair, and Mismatched DNA binding: uvrC (The UvrABC repair system catalyzes the recognition and processing of D); topB2 (DNA topoisomerase III); topA_1 (DNA topoisomerase I); asnC_1 (asparaginyl-tRNA synthetase); uvrB_3 (The UvrABC repair system catalyzes the recognition and processing of D); polA_6 (DNA polymerase I); uvrA_1 (Excinuclease ABC subunit A); rep_2 (ATP-dependent DNA helicase Rep); recQ_2 (ATP-dependent DNA helicase RecQ); recN_3 (Recombination and repair protein); mfd_2 (Transcription-repair coupling factor); mutL_2 (DNA mismatch repair protein MutL); mutS_4 (DNA mismatch repair protein MutS); uvrD (DNA-dependent helicase II)
Mixed, incl. Mismatched DNA binding, and 3-5 exonuclease: topA_1 (DNA topoisomerase I); asnC_1 (asparaginyl-tRNA synthetase); polA_6 (DNA polymerase I); rep_2 (ATP-dependent DNA helicase Rep); recQ_2 (ATP-dependent DNA helicase RecQ); mutL_2 (DNA mismatch repair protein MutL); mutS_4 (DNA mismatch repair protein MutS)
Nucleotide-excision repair, and DNA helicase, UvrD/REP type: uvrC (The UvrABC repair system catalyzes the recognition and processing of D); uvrB_3 (The UvrABC repair system catalyzes the recognition and processing of D); uvrA_1 (Excinuclease ABC subunit A); recN_3 (Recombination and repair protein); mfd_2 (Transcription-repair coupling factor); uvrD (DNA-dependent helicase II)
DNA helicase complex, and Chromosomal replication initiator protein DnaA: dnaA (Chromosomal replication initiation protein); recF (Recombination protein F); ruvC (Holliday junction resolvase); ruvB (ATP-dependent DNA helicase RuvB); ruvA (Holliday junction ATP-dependent DNA helicase RuvA); recG_1 (ATP-dependent DNA helicase RecG); yfgE_1 (DNA replication protein)
DNA-directed DNA polymerase activity, and Single-strand binding protein family: dnaN_2 (DNA polymerase III subunit beta); dnaQ_2 (DNA polymerase III subunit epsilon); priA_2 (Primosomal protein N); dnaX_1 (DNA polymerase III subunit gamma/tau); ACEE_02860 (Single-stranded DNA-binding protein); ssb (Single-stranded DNA-binding protein); ACEE_04755 (Single-stranded DNA-binding protein); holA_1 (DNA polymerase III subunit delta); dnaE (DNA polymerase III subunit alpha); holB_1 (DNA polymerase III subunit delta); holC (DNA polymerase III subunit chi); holD (DNA polymerase III subunit psi)
DNA polymerase complex: dnaN_2 (DNA polymerase III subunit beta); dnaX_1 (DNA polymerase III subunit gamma/tau); holA_1 (DNA polymerase III subunit delta); dnaE (DNA polymerase III subunit alpha); holB_1 (DNA polymerase III subunit delta)
Mixed, incl. Damaged DNA binding, and SOS response: dinB_1 (DNA polymerase IV); ACEE_02300 (Transcriptional regulator); ACEE_05350 (DNA repair protein RadA); lexA_1 (LexA family transcriptional regulator); rimN_2 (tRNA threonylcarbamoyladenosine biosynthesis protein RimN); ACEE_06380 (Hypothetical protein); ACEE_06385 (Hypothetical protein); ACEE_06390 (Recombinase RecX); recA_1 (Recombinase RecA); rmuC_3 (Recombinase RmuC); ACEE_06420 (Hypothetical protein)
Mixed, incl. DNA recombination and repair protein RecA-like, ATP-binding domain, and Regulation of response to stress: ACEE_05350 (DNA repair protein RadA); rimN_2 (tRNA threonylcarbamoyladenosine biosynthesis protein RimN); ACEE_06380 (Hypothetical protein); ACEE_06385 (Hypothetical protein); ACEE_06390 (Recombinase RecX); recA_1 (Recombinase RecA)
Base excision repair: ligA (NAD-dependent DNA ligase LigA); xthA_2 (Exodeoxyribonuclease III); nfo_2 (Endonuclease IV); ung_2 (uracil-DNA glycosylase); ligA_1 (DNA ligase)
tRNA threonylcarbamoyladenosine modification, and APOBEC/CMP deaminase, zinc-binding: yciO_2 (Hypothetical protein); ACEE_04030 (Hypothetical protein); ACEE_04090 (NAD(P)H nitroreductase); tadA_1 (tRNA-specific adenosine deaminase); gcp_2 (tRNA threonylcarbamoyladenosine biosynthesis protein Gcp); ACEE_06210 (ATP-binding protein); mesJ_1 (tRNA(Ile)-lysidine synthetase); birA (Biotin synthase)
Protein of unknown function DUF805, and OBG-type guanine nucleotide-binding (G) domain: ACEE_07300 (protein-S-isoprenylcysteine methyltransferase); ychF (GTP-binding protein); pth (peptidyl-tRNA hydrolase); yhaI (Membrane protein); ACEE_07320 (Hypothetical protein)
Nucleoside monophosphate metabolic process, and Pyrimidine metabolism: adk (Adenylate kinase); purD_1 (Phosphoribosylamine--glycine ligase); deoD (Purine nucleoside phosphorylase); gpt (Xanthine phosphoribosyltransferase); gmk_1 (Guanylate kinase); apt_2 (Adenine phosphoribosyltransferase); ygfU (Purine permease); purA_2 (Adenylosuccinate synthetase); glyA (Serine hydroxymethyltransferase); nrdB_3 (Ribonucleotide-diphosphate reductase subunit beta); nrdA_3 (Ribonucleotide-diphosphate reductase subunit alpha); purH (Phosphoribosylaminoimidazolecarboxamide formyltransferase); folD_1 (Methenyltetrahydrofolate cyclohydrolase); cvpA_2 (Colicin V synthesis protein); purF_1 (Amidophosphoribosyltransferase); ACEE_02725 (Nucleoside-triphosphate diphosphatase); fhs_5 (Formate--tetrahydrofolate ligase); pyrD (Dihydroorotate dehydrogenase); ushA (5'-nucleotidase); pyrF_2 (Orotidine 5'-phosphate decarboxylase); hpt_1 (Catalyzes the formation of inosine monophosphate from hypoxanthine and); purK_1 (Phosphoribosylaminoimidazole carboxylase); purE (N5-carboxyaminoimidazole ribonucleotide mutase); cpdB (Periplasmic enzyme); folC_1 (Folylpolyglutamate synthase); tdk_1 (Thymidine kinase); guaB_4 (Inosine-5-monophosphate dehydrogenase); guaA (GMP synthase); pyrH_2 (Uridylate kinase); purB_1 (Adenylosuccinate lyase); udk (Uridine kinase); pyrR_2 (Uracil phosphoribosyltransferase); upp (Catalyzes the formation of uracil and 5-phospho-alpha-D-ribosy 1-dipho); dfrA_1 (Dihydrofolate reductase); pyrE (Orotate phosphoribosyltransferase); purM_3 (Phosphoribosylaminoimidazole synthetase); purT (Phosphoribosylglycinamide formyltransferase); ACEE_06580 (Adenosine deaminase); nrdA_1 (Ribonucleotide-diphosphate reductase subunit alpha); ACEE_06590 (Ribonucleotide reductase); yjjG (dUMP phosphatase); thyA (Thymidylate synthase); uraA_1 (Uracil transporter); cdd (Cytidine deaminase); udp (Uridine phosphorylase); tmk (Thymidylate kinase); yfkN_2 (Serine/threonine protein phosphatase); purL_7 (Phosphoribosylformylglycinamidine synthase); purC_2 (Phosphoribosylaminoimidazole-succinocarboxamide synthase)
Ribonucleoside monophosphate metabolic process, and Nucleotidase activity: purD_1 (Phosphoribosylamine--glycine ligase); deoD (Purine nucleoside phosphorylase); gpt (Xanthine phosphoribosyltransferase); gmk_1 (Guanylate kinase); apt_2 (Adenine phosphoribosyltransferase); ygfU (Purine permease); purA_2 (Adenylosuccinate synthetase); glyA (Serine hydroxymethyltransferase); purH (Phosphoribosylaminoimidazolecarboxamide formyltransferase); folD_1 (Methenyltetrahydrofolate cyclohydrolase); cvpA_2 (Colicin V synthesis protein); purF_1 (Amidophosphoribosyltransferase); ACEE_02725 (Nucleoside-triphosphate diphosphatase); fhs_5 (Formate--tetrahydrofolate ligase); pyrD (Dihydroorotate dehydrogenase); ushA (5'-nucleotidase); pyrF_2 (Orotidine 5'-phosphate decarboxylase); hpt_1 (Catalyzes the formation of inosine monophosphate from hypoxanthine and); purK_1 (Phosphoribosylaminoimidazole carboxylase); purE (N5-carboxyaminoimidazole ribonucleotide mutase); cpdB (Periplasmic enzyme); guaB_4 (Inosine-5-monophosphate dehydrogenase); guaA (GMP synthase); pyrH_2 (Uridylate kinase); purB_1 (Adenylosuccinate lyase); udk (Uridine kinase); pyrR_2 (Uracil phosphoribosyltransferase); upp (Catalyzes the formation of uracil and 5-phospho-alpha-D-ribosy 1-dipho); pyrE (Orotate phosphoribosyltransferase); purM_3 (Phosphoribosylaminoimidazole synthetase); purT (Phosphoribosylglycinamide formyltransferase); ACEE_06580 (Adenosine deaminase); yjjG (dUMP phosphatase); uraA_1 (Uracil transporter); cdd (Cytidine deaminase); udp (Uridine phosphorylase); yfkN_2 (Serine/threonine protein phosphatase); purL_7 (Phosphoribosylformylglycinamidine synthase); purC_2 (Phosphoribosylaminoimidazole-succinocarboxamide synthase)
Ribonucleoside monophosphate metabolic process, and Nucleotidase activity: deoD (Purine nucleoside phosphorylase); gpt (Xanthine phosphoribosyltransferase); gmk_1 (Guanylate kinase); apt_2 (Adenine phosphoribosyltransferase); ygfU (Purine permease); purA_2 (Adenylosuccinate synthetase); ACEE_02725 (Nucleoside-triphosphate diphosphatase); pyrD (Dihydroorotate dehydrogenase); ushA (5'-nucleotidase); pyrF_2 (Orotidine 5'-phosphate decarboxylase); hpt_1 (Catalyzes the formation of inosine monophosphate from hypoxanthine and); cpdB (Periplasmic enzyme); guaB_4 (Inosine-5-monophosphate dehydrogenase); guaA (GMP synthase); pyrH_2 (Uridylate kinase); udk (Uridine kinase); pyrR_2 (Uracil phosphoribosyltransferase); upp (Catalyzes the formation of uracil and 5-phospho-alpha-D-ribosy 1-dipho); pyrE (Orotate phosphoribosyltransferase); ACEE_06580 (Adenosine deaminase); yjjG (dUMP phosphatase); uraA_1 (Uracil transporter); cdd (Cytidine deaminase); udp (Uridine phosphorylase); yfkN_2 (Serine/threonine protein phosphatase)
Purine nucleoside monophosphate metabolic process, and Nucleotidase activity: deoD (Purine nucleoside phosphorylase); gpt (Xanthine phosphoribosyltransferase); gmk_1 (Guanylate kinase); apt_2 (Adenine phosphoribosyltransferase); purA_2 (Adenylosuccinate synthetase); ACEE_02725 (Nucleoside-triphosphate diphosphatase); ushA (5'-nucleotidase); hpt_1 (Catalyzes the formation of inosine monophosphate from hypoxanthine and); cpdB (Periplasmic enzyme); guaB_4 (Inosine-5-monophosphate dehydrogenase); guaA (GMP synthase); ACEE_06580 (Adenosine deaminase); yjjG (dUMP phosphatase); cdd (Cytidine deaminase); udp (Uridine phosphorylase); yfkN_2 (Serine/threonine protein phosphatase)
